A KEGG organism pathway
Organism: Acetobacter pasteurianus IFO 3283-07 (Prokaryotes > Bacteria > Alphaproteobacteria > Acetobacter)
Derived from the reference map by orthology, which does not show that the pathway is active here.

[Interactions and regulation (reference wiring, genes placed by orthology)]
acrB binds acrB.
acrB binds tolC/APA07_15300 [tolC].
APA07_06600 [lpxA] activates KDO2-lipid A.

[Genes]
APA07_19860: N-acetylmuramoyl-L-alanine amidase [K01448; EC 3.5.1.28]
degP (APA07_07240): endopeptidase DegP/Do [K04771; EC 3.4.21.107]
degP (APA07_24860): endopeptidase DegP/Do [K04771; EC 3.4.21.107]
htrA (APA07_25660): endopeptidase DegP/Do [K04771; EC 3.4.21.107]
acrB (APA07_01400): multidrug efflux pump acriflavin resistance protein AcrB/AcrD/AcrF [K03585]
acrB (APA07_01410): multidrug efflux pump acriflavin resistance protein AcrB/AcrD/AcrF [K18138]
tolC (APA07_12430): secretion system type I outer membrane protein TolC [K12340]
APA07_15300: outer membrane efflux protein [K12340]
APA07_06600: acyl-[acyl-carrier-protein (ACP)]--UDP-N-acetylglucosamine O-acyltransferase [K00677; EC 2.3.1.129]

This pathway is Cationic antimicrobial peptide (CAMP) resistance - Acetobacter pasteurianus IFO 3283-07.
KEGG pathway apu01503
Class: Human Diseases > Drug resistance: antimicrobial
